# DNA replication - Flavobacterium columnare
KEGG pathway fco03030
Organism: Flavobacterium columnare (Prokaryotes > Bacteria > Bacteroidota > Flavobacterium)
Projected from a reference pathway through KEGG orthologs, so not all of it need apply to this organism.
Class: Genetic Information Processing > Replication and repair

A complex network of interacting proteins and enzymes is required for DNA replication. Generally, DNA replication follows a multistep enzymatic pathway. At the DNA replication fork, a DNA helicase (DnaB or MCM complex) precedes the DNA synthetic machinery and unwinds the duplex parental DNA in cooperation with the SSB or RPA. On the leading strand, replication occurs continuously in a 5 to 3 direction, whereas on the lagging strand, DNA replication occurs discontinuously by synthesis and joining of short Okazaki fragments. In prokaryotes, the leading strand replication apparatus consists of a DNA polymerase (pol III core), a sliding clamp (beta), and a clamp loader (gamma delta complex). The DNA primase (DnaG) is needed to form RNA primers. Normally, during replication of the lagging-strand DNA template, an RNA primer is removed either by an RNase H or by the 5 to 3 exonuclease activity of DNA pol I, and the DNA ligase joins the Okazaki fragments. In eukaryotes, three DNA polymerases (alpha, delta, and epsilon) have been identified. DNA primase forms a permanent complex with DNA polymerase alpha. PCNA and RFC function as a clamp and a clamp loader. FEN 1 and RNase H1 remove the RNA from the Okazaki fragments and DNA ligase I joins the DNA.

## Genes
- FCOL_07690: DNA polymerase III subunit epsilon [K02342; EC 2.7.7.7]
- FCOL_02165: exonuclease [K02342; EC 2.7.7.7]
- FCOL_12095: exonuclease, RNase T and DNA polymerase III [K02342; EC 2.7.7.7]
- FCOL_10085: DNA polymerase III subunit alpha [K02337; EC 2.7.7.7]
- FCOL_00380: DNA polymerase III subunit [K02343; EC 2.7.7.7]
- FCOL_08835: DNA polymerase III, delta prime subunit [K02341; EC 2.7.7.7]
- FCOL_02775: DNA polymerase III, delta subunit [K02340; EC 2.7.7.7]
- FCOL_07825: DNA polymerase III subunit beta [K02338; EC 2.7.7.7]
- FCOL_00650: replicative DNA helicase [K02314; EC 5.6.2.3]
- FCOL_05475: DNA primase [K02316; EC 2.7.7.101]
- FCOL_03930: DNA primase [K02316; EC 2.7.7.101]
- FCOL_00055: single-strand DNA-binding protein Ssb [K03111]
- FCOL_08530: hypothetical protein [K03111]
- FCOL_13185: ribonuclease HI [K03469; EC 3.1.26.4]
- rnhB (FCOL_10505): ribonuclease HII [K03470; EC 3.1.26.4]
- FCOL_03225: DNA polymerase I [K02335; EC 2.7.7.7]
- FCOL_01335: DNA ligase [K01972; EC 6.5.1.2]
